A KEGG organism pathway
Organism: Pseudoliparis swirei (Mariana hadal snailfish) (Eukaryotes > Animals > Fishes > other Teleostei)
Projected from a reference pathway through KEGG orthologs, so not all of it need apply to this organism.

Reaction sequence 1:
1) beta-D-Glucose 6-phosphate => D-Glucono-1,5-lactone 6-phosphate. beta-D-Glucose 6-phosphate + NADP+ <=> D-Glucono-1,5-lactone 6-phosphate + NADPH + H+ (R02736, EC 1.1.1.363, 1.1.1.49). Catalysed by glucose-6-phosphate 1-dehydrogenase: 130199883, 130200157; hexose-6-phosphate dehydrogenase: h6pd (130207861). Alternatively: beta-D-Glucose 6-phosphate + NAD+ <=> D-Glucono-1,5-lactone 6-phosphate + NADH + H+ (R10907, EC 1.1.1.363). Catalysed by glucose-6-phosphate 1-dehydrogenase: 130199883, 130200157.
2) D-Glucono-1,5-lactone 6-phosphate => 6-Phospho-D-gluconate. D-Glucono-1,5-lactone 6-phosphate + H2O <=> 6-Phospho-D-gluconate (R02035, EC 3.1.1.31). Catalysed by 6-phosphogluconolactonase: pgls (130188843); hexose-6-phosphate dehydrogenase: h6pd.
3) 6-Phospho-D-gluconate => D-Ribulose 5-phosphate. 6-Phospho-D-gluconate + NADP+ <=> D-Ribulose 5-phosphate + CO2 + NADPH + H+ (R01528, EC 1.1.1.44). Catalysed by 6-phosphogluconate dehydrogenase: pgd (130199785). Alternatively: 6-Phospho-D-gluconate + NAD+ <=> D-Ribulose 5-phosphate + CO2 + NADH + H+ (R10221, EC 1.1.1.343). Catalysed by 6-phosphogluconate dehydrogenase: pgd.
4) D-Ribulose 5-phosphate <=> D-Xylulose 5-phosphate (R01529, EC 5.1.3.1). Catalysed by ribulose-phosphate 3-epimerase: rpe (130204295).
5) From the product of step 3: D-Ribulose 5-phosphate <=> D-Ribose 5-phosphate. D-Ribose 5-phosphate <=> D-Ribulose 5-phosphate (R01056, EC 5.3.1.6). Catalysed by ribose 5-phosphate isomerase A: rpia (130201553).
6) D-Ribose 5-phosphate + D-Xylulose 5-phosphate <=> Sedoheptulose 7-phosphate + D-Glyceraldehyde 3-phosphate. Sedoheptulose 7-phosphate + D-Glyceraldehyde 3-phosphate <=> D-Ribose 5-phosphate + D-Xylulose 5-phosphate (R01641, EC 2.2.1.1). Catalysed by transketolase: tktb (130199359), tkta (130208186).
7) Sedoheptulose 7-phosphate + D-Glyceraldehyde 3-phosphate <=> D-Erythrose 4-phosphate + D-Fructose 6-phosphate (R08575, EC 2.2.1.2). Catalysed by transaldolase: taldo1 (130192464).
8) D-Erythrose 4-phosphate + D-Xylulose 5-phosphate <=> D-Fructose 6-phosphate + D-Glyceraldehyde 3-phosphate. D-Fructose 6-phosphate + D-Glyceraldehyde 3-phosphate <=> D-Erythrose 4-phosphate + D-Xylulose 5-phosphate (R01067, EC 2.2.1.1). Catalysed by transketolase: tktb, tkta.
9) D-Fructose 6-phosphate <=> alpha-D-Glucose 6-phosphate. alpha-D-Glucose 6-phosphate <=> D-Fructose 6-phosphate (R13199, EC 5.3.1.9). Catalysed by glucose-6-phosphate isomerase: gpib (130192320), 130195443.
10) alpha-D-Glucose 6-phosphate <=> beta-D-Glucose 6-phosphate (R02739, EC 5.3.1.9). Catalysed by glucose-6-phosphate isomerase: gpib, 130195443.

Further reactions:
  D-Fructose 6-phosphate => D-Fructose 1,6-bisphosphate. ATP + D-Fructose 6-phosphate <=> ADP + D-Fructose 1,6-bisphosphate (R00756, EC 2.7.1.11). Catalysed by 6-phosphofructokinase 1: 130198658, pfkma (130199918), pfkla (130203780), pfkpa (130206334), pfkmb (130207964).
  D-Fructose 1,6-bisphosphate <=> D-Glyceraldehyde 3-phosphate. D-Fructose 1,6-bisphosphate <=> Glycerone phosphate + D-Glyceraldehyde 3-phosphate (R01068, EC 4.1.2.13). Catalysed by fructose-bisphosphate aldolase, class I: aldoab (130203800), aldob (130209401), aldocb (130210321), aldoca (130210629).
  D-Ribose 5-phosphate <=> 5-Phospho-alpha-D-ribose 1-diphosphate. ATP + D-Ribose 5-phosphate <=> AMP + 5-Phospho-alpha-D-ribose 1-diphosphate (R01049, EC 2.7.6.1). Catalysed by ribose-phosphate pyrophosphokinase: 130204381, prps1b (130209802).
  D-Fructose 1,6-bisphosphate => D-Fructose 6-phosphate. D-Fructose 1,6-bisphosphate + H2O <=> D-Fructose 6-phosphate + Orthophosphate (R00762, EC 3.1.3.11). Catalysed by fructose-1,6-bisphosphatase I: fbp1a (130196205), fbp2 (130196473), 130205254.
  alpha-D-Glucose 6-phosphate <=> beta-D-Fructose 6-phosphate (R02740, EC 5.3.1.9). Catalysed by glucose-6-phosphate isomerase: gpib, 130195443.
  D-Gluconic acid => 6-Phospho-D-gluconate. ATP + D-Gluconic acid <=> ADP + 6-Phospho-D-gluconate (R01737, EC 2.7.1.12). Catalysed by gluconokinase: 130196555.
  D-Glycerate => 2-Phospho-D-glycerate. D-Glycerate + ATP <=> 2-Phospho-D-glycerate + ADP (R08572, EC 2.7.1.165). Catalysed by glycerate 2-kinase: glyctk (130207948).
  D-Glucono-1,5-lactone => D-Gluconic acid. D-Glucono-1,5-lactone + H2O <=> D-Gluconic acid (R01519, EC 3.1.1.17). Catalysed by gluconolactonase: rgn (130204226).
  D-Ribose <=> D-Ribose 5-phosphate. ATP + D-Ribose <=> ADP + D-Ribose 5-phosphate (R01051, EC 2.7.1.15). Catalysed by ribokinase: rbks (130201354).
  alpha-D-Ribose 1-phosphate <=> D-Ribose 5-phosphate (R01057, EC 5.4.2.2, 5.4.2.7). Catalysed by phosphoglucomutase: pgm1 (130194264), 130197793; phosphoglucomutase / phosphopentomutase: pgm2 (130190783).
  Sedoheptulose => Sedoheptulose 7-phosphate. ATP + Sedoheptulose <=> ADP + Sedoheptulose 7-phosphate (R01844, EC 2.7.1.14). Catalysed by sedoheptulokinase: shpk (130189519).
  2-Deoxy-D-ribose 1-phosphate <=> 2-Deoxy-D-ribose 5-phosphate (R02749, EC 5.4.2.7). Catalysed by phosphoglucomutase / phosphopentomutase: pgm2.
  2-Deoxy-D-ribose 5-phosphate <=> D-Glyceraldehyde 3-phosphate. 2-Deoxy-D-ribose 5-phosphate <=> D-Glyceraldehyde 3-phosphate + Acetaldehyde (R01066, EC 4.1.2.4). Catalysed by deoxyribose-phosphate aldolase: dera (130200487).
  Deoxyribose <=> 2-Deoxy-D-ribose 5-phosphate. 2-Deoxy-D-ribose 5-phosphate + ADP <=> Deoxyribose + ATP (R02750, EC 2.7.1.15). Catalysed by ribokinase: rbks.

Name of this pathway: Pentose phosphate pathway - Pseudoliparis swirei (Mariana hadal snailfish)
KEGG pathway pswi00030
Class: Metabolism > Carbohydrate metabolism

Modules complete in this genome:
  Pentose phosphate pathway (Pentose phosphate cycle) (M00004)
  PRPP biosynthesis, ribose-5P => PRPP (M00005)
  Pentose phosphate pathway, oxidative phase, glucose-6P => ribulose-5P (M00006)
  Pentose phosphate pathway, non-oxidative phase, fructose-6P => ribose-5P (M00007)
